Organism: Oleiagrimonas soli. Proteins placed by automatic annotation (unreviewed entries).

Sub-pathway: 7,8-diaminononanoate from 8-amino-7-oxononanoate (SAM route)
Step 1 of 1: adenosylmethionine--8-amino-7-oxononanoate transaminase (EC 2.6.1.62). Genes: bioA (LF63_0111855, A0A099CW60)
  (8S)-8-amino-7-oxononanoate + S-adenosyl-L-methionine = S-adenosyl-4-methylsulfanyl-2-oxobutanoate + (7R,8S)-7,8-diammoniononanoate [RHEA:16861]

Sub-pathway: biotin from 7,8-diaminononanoate
Step 1 of 2: dethiobiotin synthase (EC 6.3.3.3). Genes: bioD (LF63_0102240, A0A099CYV1)
  (7R,8S)-7,8-diammoniononanoate + CO2 + ATP = (4R,5S)-dethiobiotin + ADP + phosphate + 3 H(+) [RHEA:15805]
Step 2 of 2: biotin synthase (EC 2.8.1.6). Genes: bioB (LF63_0114890, A0A099CS88)
  (4R,5S)-dethiobiotin + (sulfur carrier)-SH + 2 reduced [2Fe-2S]-[ferredoxin] + 2 S-adenosyl-L-methionine = (sulfur carrier)-H + biotin + 2 5'-deoxyadenosine + 2 L-methionine + 2 oxidized [2Fe-2S]-[ferredoxin] [RHEA:22060]

Not placed at a step:
Member: malonyl-[acyl-carrier protein] O-methyltransferase (EC 2.1.1.197). Genes: bioC (LF63_0114910, A0A099CSI2)
  malonyl-[ACP] + S-adenosyl-L-methionine = malonyl-[ACP] methyl ester + S-adenosyl-L-homocysteine [RHEA:17105]
Member: 8-amino-7-oxononanoate synthase (EC 2.3.1.47). Genes: bioF (LF63_0114900, A0A099CUF5)
  6-carboxyhexanoyl-[ACP] + L-alanine + H(+) = (8S)-8-amino-7-oxononanoate + holo-[ACP] + CO2 [RHEA:42288]
Member: pimeloyl-[acyl-carrier protein] methyl ester esterase (EC 3.1.1.85). Genes: bioH (LF63_0114905, A0A099CS93)
  6-carboxyhexanoyl-[ACP] methyl ester + H2O = 6-carboxyhexanoyl-[ACP] + methanol + H(+) [RHEA:42700]

Pathway: biotin biosynthesis (cofactor biosynthesis) in Oleiagrimonas soli.
